Organism: Corynebacterium tuberculostearicum. Proteins placed by automatic annotation (unreviewed entries).

Sub-pathway: sulfite from sulfate
Step 3 of 3: phosphoadenylyl-sulfate reductase (thioredoxin) (EC 1.8.4.8). Genes: cysH (JDP02_04320, A0A8I1HWV5)
  [thioredoxin]-disulfide + sulfite + adenosine 3',5'-bisphosphate + 2 H(+) = [thioredoxin]-dithiol + 3'-phosphoadenylyl sulfate [RHEA:11724]

Pathway: hydrogen sulfide biosynthesis (sulfur metabolism) in Corynebacterium tuberculostearicum.
